A KEGG organism pathway
Organism: Streptomyces hygroscopicus subsp. jinggangensis TL01 (Prokaryotes > Bacteria > Actinomycetota > Streptomyces)
Genes are placed on KEGG's reference pathway by orthology. The organism may not use every step.

Reaction sequence 1 (genes listed for only part of it)
Step 1: Palmitoyl-CoA => trans-Hexadec-2-enoyl-CoA. Palmitoyl-CoA + FAD <=> trans-Hexadec-2-enoyl-CoA + FADH2 (R01279, EC 1.3.3.6, 1.3.8.7, 1.3.8.8). Catalysed by acyl-CoA oxidase: SHJGH_1419; acyl-CoA dehydrogenase: SHJGH_2900, SHJGH_8138; long-chain-acyl-CoA dehydrogenase: SHJGH_4039.
Step 2: trans-Hexadec-2-enoyl-CoA <=> (S)-3-Hydroxyhexadecanoyl-CoA. (S)-3-Hydroxyhexadecanoyl-CoA <=> trans-Hexadec-2-enoyl-CoA + H2O (R04738, EC 4.2.1.17). Catalysed by enoyl-CoA hydratase: SHJGH_6301; 3-hydroxyacyl-CoA dehydrogenase / enoyl-CoA hydratase / 3-hydroxybutyryl-CoA epimerase: SHJGH_7387.
Step 3: (S)-3-Hydroxyhexadecanoyl-CoA <=> 3-Oxopalmitoyl-CoA. (S)-3-Hydroxyhexadecanoyl-CoA + NAD+ <=> 3-Oxopalmitoyl-CoA + NADH + H+ (R04737, EC 1.1.1.35). Catalysed by 3-hydroxyacyl-CoA dehydrogenase / enoyl-CoA hydratase / 3-hydroxybutyryl-CoA epimerase: SHJGH_7387.
Step 4: 3-Oxopalmitoyl-CoA <=> Tetradecanoyl-CoA + Acetyl-CoA. Tetradecanoyl-CoA + Acetyl-CoA <=> CoA + 3-Oxopalmitoyl-CoA (R03991, EC 2.3.1.16). Catalysed by acetyl-CoA acyltransferase: SHJGH_2512, SHJGH_3263, SHJGH_3594, SHJGH_6852.
Step 5: Tetradecanoyl-CoA => trans-Tetradec-2-enoyl-CoA. Tetradecanoyl-CoA + FAD <=> trans-Tetradec-2-enoyl-CoA + FADH2 (R03990, EC 1.3.3.6, 1.3.8.7, 1.3.8.8). Catalysed by acyl-CoA oxidase: SHJGH_1419; acyl-CoA dehydrogenase: SHJGH_2900, SHJGH_8138; long-chain-acyl-CoA dehydrogenase: SHJGH_4039.
Step 6: trans-Tetradec-2-enoyl-CoA <=> (S)-3-Hydroxytetradecanoyl-CoA. (S)-3-Hydroxytetradecanoyl-CoA <=> trans-Tetradec-2-enoyl-CoA + H2O (R04740, EC 4.2.1.17). Catalysed by enoyl-CoA hydratase: SHJGH_6301; 3-hydroxyacyl-CoA dehydrogenase / enoyl-CoA hydratase / 3-hydroxybutyryl-CoA epimerase: SHJGH_7387.
Step 7: (S)-3-Hydroxytetradecanoyl-CoA <=> 3-Oxotetradecanoyl-CoA. (S)-3-Hydroxytetradecanoyl-CoA + NAD+ <=> 3-Oxotetradecanoyl-CoA + NADH (R04739, EC 1.1.1.35). Catalysed by 3-hydroxyacyl-CoA dehydrogenase / enoyl-CoA hydratase / 3-hydroxybutyryl-CoA epimerase: SHJGH_7387.
Step 8: 3-Oxotetradecanoyl-CoA <=> Lauroyl-CoA + Acetyl-CoA. Lauroyl-CoA + Acetyl-CoA <=> CoA + 3-Oxotetradecanoyl-CoA (R03858, EC 2.3.1.16). Catalysed by acetyl-CoA acyltransferase: SHJGH_2512, SHJGH_3263, SHJGH_3594, SHJGH_6852.
Step 9: Lauroyl-CoA => 2-trans-Dodecenoyl-CoA. Lauroyl-CoA + FAD <=> 2-trans-Dodecenoyl-CoA + FADH2 (R03857, EC 1.3.3.6, 1.3.8.7, 1.3.8.8). Catalysed by acyl-CoA oxidase: SHJGH_1419; acyl-CoA dehydrogenase: SHJGH_2900, SHJGH_8138; long-chain-acyl-CoA dehydrogenase: SHJGH_4039.
Step 10: 2-trans-Dodecenoyl-CoA <=> (S)-3-Hydroxydodecanoyl-CoA. (S)-3-Hydroxydodecanoyl-CoA <=> 2-trans-Dodecenoyl-CoA + H2O (R04170, EC 4.2.1.17). Catalysed by enoyl-CoA hydratase: SHJGH_6301; 3-hydroxyacyl-CoA dehydrogenase / enoyl-CoA hydratase / 3-hydroxybutyryl-CoA epimerase: SHJGH_7387.
Step 11: (S)-3-Hydroxydodecanoyl-CoA <=> 3-Oxododecanoyl-CoA. (S)-3-Hydroxydodecanoyl-CoA + NAD+ <=> 3-Oxododecanoyl-CoA + NADH + H+ (R04741, EC 1.1.1.35). Catalysed by 3-hydroxyacyl-CoA dehydrogenase / enoyl-CoA hydratase / 3-hydroxybutyryl-CoA epimerase: SHJGH_7387.
Step 12: 3-Oxododecanoyl-CoA <=> Decanoyl-CoA + Acetyl-CoA. Decanoyl-CoA + Acetyl-CoA <=> CoA + 3-Oxododecanoyl-CoA (R04742, EC 2.3.1.16). Catalysed by acetyl-CoA acyltransferase: SHJGH_2512, SHJGH_3263, SHJGH_3594, SHJGH_6852.
Step 13: Decanoyl-CoA => trans-Dec-2-enoyl-CoA. Decanoyl-CoA + FAD <=> trans-Dec-2-enoyl-CoA + FADH2 (R04754, EC 1.3.3.6, 1.3.8.7, 1.3.8.8). Catalysed by acyl-CoA oxidase: SHJGH_1419; acyl-CoA dehydrogenase: SHJGH_2900, SHJGH_8138; long-chain-acyl-CoA dehydrogenase: SHJGH_4039.
Step 14: trans-Dec-2-enoyl-CoA <=> (S)-Hydroxydecanoyl-CoA. (S)-Hydroxydecanoyl-CoA <=> trans-Dec-2-enoyl-CoA + H2O (R04744, EC 4.2.1.17). Catalysed by enoyl-CoA hydratase: SHJGH_6301; 3-hydroxyacyl-CoA dehydrogenase / enoyl-CoA hydratase / 3-hydroxybutyryl-CoA epimerase: SHJGH_7387.
Step 15: (S)-Hydroxydecanoyl-CoA <=> 3-Oxodecanoyl-CoA. Reaction R04743. No gene is listed for this step.
Step 16: 3-Oxodecanoyl-CoA <=> Octanoyl-CoA + Acetyl-CoA. Octanoyl-CoA + Acetyl-CoA <=> CoA + 3-Oxodecanoyl-CoA (R03778, EC 2.3.1.16). Catalysed by acetyl-CoA acyltransferase: SHJGH_2512, SHJGH_3263, SHJGH_3594, SHJGH_6852.
Step 17: Octanoyl-CoA => trans-Oct-2-enoyl-CoA. Octanoyl-CoA + FAD <=> trans-Oct-2-enoyl-CoA + FADH2 (R03777, EC 1.3.3.6, 1.3.8.7, 1.3.8.8). Catalysed by acyl-CoA oxidase: SHJGH_1419; acyl-CoA dehydrogenase: SHJGH_2900, SHJGH_8138; long-chain-acyl-CoA dehydrogenase: SHJGH_4039.
Step 18: trans-Oct-2-enoyl-CoA <=> (S)-3-Hydroxyoctanoyl-CoA. (S)-3-Hydroxyoctanoyl-CoA <=> trans-Oct-2-enoyl-CoA + H2O (R04746, EC 4.2.1.17). Catalysed by enoyl-CoA hydratase: SHJGH_6301; 3-hydroxyacyl-CoA dehydrogenase / enoyl-CoA hydratase / 3-hydroxybutyryl-CoA epimerase: SHJGH_7387.
Step 19: (S)-3-Hydroxyoctanoyl-CoA <=> 3-Oxooctanoyl-CoA. (S)-3-Hydroxyoctanoyl-CoA + NAD+ <=> 3-Oxooctanoyl-CoA + NADH + H+ (R04745, EC 1.1.1.35). Catalysed by 3-hydroxyacyl-CoA dehydrogenase / enoyl-CoA hydratase / 3-hydroxybutyryl-CoA epimerase: SHJGH_7387.
Step 20: 3-Oxooctanoyl-CoA <=> Hexanoyl-CoA + Acetyl-CoA. Hexanoyl-CoA + Acetyl-CoA <=> CoA + 3-Oxooctanoyl-CoA (R04747, EC 2.3.1.16). Catalysed by acetyl-CoA acyltransferase: SHJGH_2512, SHJGH_3263, SHJGH_3594, SHJGH_6852.
Step 21: Hexanoyl-CoA => trans-Hex-2-enoyl-CoA. Hexanoyl-CoA + FAD <=> trans-Hex-2-enoyl-CoA + FADH2 (R04751, EC 1.3.3.6, 1.3.8.7, 1.3.8.8). Catalysed by acyl-CoA oxidase: SHJGH_1419; acyl-CoA dehydrogenase: SHJGH_2900, SHJGH_8138; long-chain-acyl-CoA dehydrogenase: SHJGH_4039.
Step 22: trans-Hex-2-enoyl-CoA <=> (S)-Hydroxyhexanoyl-CoA. (S)-Hydroxyhexanoyl-CoA <=> trans-Hex-2-enoyl-CoA + H2O (R04749, EC 4.2.1.17). Catalysed by enoyl-CoA hydratase: SHJGH_6301; 3-hydroxyacyl-CoA dehydrogenase / enoyl-CoA hydratase / 3-hydroxybutyryl-CoA epimerase: SHJGH_7387.
Step 23: (S)-Hydroxyhexanoyl-CoA <=> 3-Oxohexanoyl-CoA. (S)-Hydroxyhexanoyl-CoA + NAD+ <=> 3-Oxohexanoyl-CoA + NADH + H+ (R04748, EC 1.1.1.35). Catalysed by 3-hydroxyacyl-CoA dehydrogenase / enoyl-CoA hydratase / 3-hydroxybutyryl-CoA epimerase: SHJGH_7387.
Step 24: 3-Oxohexanoyl-CoA <=> Butanoyl-CoA + Acetyl-CoA. Acetyl-CoA + Butanoyl-CoA <=> CoA + 3-Oxohexanoyl-CoA (R01177, EC 2.3.1.16, 2.3.1.9). Catalysed by acetyl-CoA C-acetyltransferase: SHJGH_4314, SHJGH_6239, SHJGH_7386, SHJGH_3263, SHJGH_3594; acetyl-CoA acyltransferase: SHJGH_2512, SHJGH_3263, SHJGH_3594, SHJGH_6852.
Step 25: Butanoyl-CoA => Crotonoyl-CoA. Butanoyl-CoA + FAD <=> FADH2 + Crotonoyl-CoA (R01175, EC 1.3.3.6, 1.3.8.7). Catalysed by acyl-CoA oxidase: SHJGH_1419; acyl-CoA dehydrogenase: SHJGH_2900, SHJGH_8138.
Step 26: Crotonoyl-CoA <=> (S)-3-Hydroxybutanoyl-CoA. (S)-3-Hydroxybutanoyl-CoA <=> Crotonoyl-CoA + H2O (R03026, EC 4.2.1.17). Catalysed by enoyl-CoA hydratase: SHJGH_6301; 3-hydroxyacyl-CoA dehydrogenase / enoyl-CoA hydratase / 3-hydroxybutyryl-CoA epimerase: SHJGH_7387.
Step 27: (S)-3-Hydroxybutanoyl-CoA <=> Acetoacetyl-CoA. (S)-3-Hydroxybutanoyl-CoA + NAD+ <=> Acetoacetyl-CoA + NADH + H+ (R01975, EC 1.1.1.35). Catalysed by 3-hydroxyacyl-CoA dehydrogenase / enoyl-CoA hydratase / 3-hydroxybutyryl-CoA epimerase: SHJGH_7387.
Step 28: Acetoacetyl-CoA <=> Acetyl-CoA. 2 Acetyl-CoA <=> CoA + Acetoacetyl-CoA (R00238, EC 2.3.1.16, 2.3.1.9). Catalysed by acetyl-CoA C-acetyltransferase: SHJGH_4314, SHJGH_6239, SHJGH_7386, SHJGH_3263, SHJGH_3594; acetyl-CoA acyltransferase: SHJGH_2512, SHJGH_3263, SHJGH_3594, SHJGH_6852.

Further reactions
* Hexadecanoic acid <=> Palmitoyl-CoA. ATP + Hexadecanoic acid + CoA <=> AMP + Palmitoyl-CoA + Diphosphate (R01280, EC 6.2.1.3). Catalysed by long-chain-fatty-acid---CoA ligase: SHJGH_0419, SHJGH_0658, SHJGH_1029, SHJGH_1472, SHJGH_1868, SHJGH_2902, SHJGH_3379, SHJGH_3816, SHJGH_3985, SHJGH_5440, SHJGH_7268, SHJGH_7456.
* (S)-3-Hydroxybutanoyl-CoA <=> (R)-3-Hydroxybutanoyl-CoA (R03276, EC 5.1.2.3). Catalysed by 3-hydroxyacyl-CoA dehydrogenase / enoyl-CoA hydratase / 3-hydroxybutyryl-CoA epimerase: SHJGH_7387.
* Glutaryl-CoA => Crotonoyl-CoA. Glutaryl-CoA + FAD <=> FADH2 + Crotonoyl-CoA + CO2 (R02487, EC 1.3.8.6). Catalysed by glutaryl-CoA dehydrogenase: SHJGH_2962.
* Primary alcohol <=> Aldehyde. Primary alcohol + NAD+ <=> Aldehyde + NADH + H+ (R00623, EC 1.1.1.1). Catalysed by S-(hydroxymethyl)glutathione dehydrogenase / alcohol dehydrogenase: SHJGH_2918; acetaldehyde dehydrogenase / alcohol dehydrogenase: SHJGH_1319; alcohol dehydrogenase, propanol-preferring: SHJGH_0298, SHJGH_0604, SHJGH_1331, SHJGH_3998.
* Aldehyde <=> Fatty acid. Aldehyde + NAD+ + H2O <=> Fatty acid + NADH + H+ (R00631, EC 1.2.1.3). Catalysed by aldehyde dehydrogenase (NAD+): SHJGH_0262, SHJGH_0683, SHJGH_1940, SHJGH_2919, SHJGH_5282, SHJGH_5788.
* Fatty acid => alpha-Hydroxy fatty acid. [Reduced NADPH---hemoprotein reductase] + Fatty acid + Oxygen <=> alpha-Hydroxy fatty acid + [Oxidized NADPH---hemoprotein reductase] + H2O (R04121, EC 1.14.14.1). Catalysed by cytochrome P450 / NADPH-cytochrome P450 reductase: SHJGH_7817.
* Oxidized rubredoxin => Reduced rubredoxin. 2 Reduced rubredoxin + NAD+ + H+ <=> 2 Oxidized rubredoxin + NADH (R02000, EC 1.18.1.3). Catalysed by 3-phenylpropionate/trans-cinnamate dioxygenase ferredoxin reductase component: SHJGH_1552, SHJGH_1587, SHJGH_3354, SHJGH_3710, SHJGH_8571.

Compounds on the reference map, across all species
CoA; Acetyl-CoA; Aldehyde; Butanoyl-CoA; Palmitoyl-CoA; Fatty acid; Primary alcohol; Acyl-carrier protein; Hexadecanoic acid; Acetoacetyl-CoA; Reduced rubredoxin; Oxidized rubredoxin; Glutarate; Hexadecanal; Glutaryl-CoA; Long-chain fatty acid; 1-Hexadecanol; Crotonoyl-CoA; (S)-3-Hydroxybutanoyl-CoA; Alkane; Lauroyl-CoA; Octanoyl-CoA; Tetradecanoyl-CoA; L-Palmitoylcarnitine; 2-trans-Dodecenoyl-CoA; omega-Hydroxy fatty acid; (R)-3-Hydroxybutanoyl-CoA; alpha-Hydroxy fatty acid; (S)-3-Hydroxyhexadecanoyl-CoA; 3-Oxopalmitoyl-CoA; (S)-3-Hydroxytetradecanoyl-CoA; 3-Oxotetradecanoyl-CoA; (S)-3-Hydroxydodecanoyl-CoA; 3-Oxododecanoyl-CoA; (S)-Hydroxydecanoyl-CoA; 3-Oxodecanoyl-CoA; (S)-3-Hydroxyoctanoyl-CoA; 3-Oxooctanoyl-CoA; (S)-Hydroxyhexanoyl-CoA; 3-Oxohexanoyl-CoA; Hexanoyl-CoA; trans-Hex-2-enoyl-CoA; trans-Hexadec-2-enoyl-CoA; trans-Tetradec-2-enoyl-CoA; Decanoyl-CoA; trans-Dec-2-enoyl-CoA; trans-Oct-2-enoyl-CoA; trans,cis-Lauro-2,6-dienoyl-CoA; cis,cis-3,6-Dodecadienoyl-CoA; Long-chain acyl-[acyl-carrier protein]

This pathway is Fatty acid degradation - Streptomyces hygroscopicus subsp. jinggangensis TL01.
KEGG pathway sho00071
Class: Metabolism > Lipid metabolism

Modules complete in this genome
* beta-Oxidation, acyl-CoA synthesis (M00086)
* beta-Oxidation (M00087)

Related pathways
* Citrate cycle (TCA cycle); Fatty acid biosynthesis; Glycerolipid metabolism; Glyoxylate and dicarboxylate metabolism; Butanoate metabolism
